Tetrahydrofolate biosynthesis in Allobosea thiooxidans

Class: Cofactor biosynthesis. Proteins placed by automatic annotation (unreviewed entries).

Sub-pathway: 2-amino-4-hydroxy-6-hydroxymethyl-7,8-dihydropteridine diphosphate from 7,8-dihydroneopterin triphosphate
Step 3 of 4: dihydroneopterin aldolase (EC 4.1.2.25). Genes: ARD30_19065 (A0A0Q3M0B1)
  7,8-dihydroneopterin = 6-hydroxymethyl-7,8-dihydropterin + glycolaldehyde [RHEA:10540]

Sub-pathway: 7,8-dihydrofolate from 2-amino-4-hydroxy-6-hydroxymethyl-7,8-dihydropteridine diphosphate and 4-aminobenzoate
Step 1 of 2: dihydropteroate synthase (EC 2.5.1.15). Genes: ARD30_19060 (A0A0Q3I2P3)
  (7,8-dihydropterin-6-yl)methyl diphosphate + 4-aminobenzoate = 7,8-dihydropteroate + diphosphate [RHEA:19949]
Step 2 of 2: tetrahydrofolate synthase (EC 6.3.2.17); dihydrofolate synthase (EC 6.3.2.12). Genes: ARD30_07770 (A0A0Q3T2Z3)
  (6S)-5,6,7,8-tetrahydrofolyl-(gamma-L-Glu)(n) + L-glutamate + ATP = (6S)-5,6,7,8-tetrahydrofolyl-(gamma-L-Glu)(n+1) + ADP + phosphate + H(+) [RHEA:10580]
  7,8-dihydropteroate + L-glutamate + ATP = 7,8-dihydrofolate + ADP + phosphate + H(+) [RHEA:23584]
  10-formyltetrahydrofolyl-(gamma-L-Glu)(n) + L-glutamate + ATP = 10-formyltetrahydrofolyl-(gamma-L-Glu)(n+1) + ADP + phosphate + H(+) [RHEA:51904]
  (6R)-5,10-methylenetetrahydrofolyl-(gamma-L-Glu)(n) + L-glutamate + ATP = (6R)-5,10-methylenetetrahydrofolyl-(gamma-L-Glu)(n+1) + ADP + phosphate + H(+) [RHEA:51912]

Sub-pathway: 5,6,7,8-tetrahydrofolate from 7,8-dihydrofolate
Step 1 of 1: dihydrofolate reductase (EC 1.5.1.3). Genes: ARD30_05210 (A0A0Q3PJ49)
  (6S)-5,6,7,8-tetrahydrofolate + NADP(+) = 7,8-dihydrofolate + NADPH + H(+) [RHEA:15009]

Not placed at a step:
Other members. Genes: ARD30_19070 (A0A0Q3SUS3)
